# Vesicle trafficking > exocytic trafficking > secretory vesicle trafficking > membrane trafficking factor (GFS9)

Organism: Actinidia chinensis
Source: MapMan bin assignment (PLAZA 5.0)

Genes assigned to this bin (4):
- Actinidia07937
- Actinidia25393
- Actinidia29954
- Actinidia38497

Identifier: 22.5.3.1
Parent bin: Vesicle trafficking > exocytic trafficking > secretory vesicle trafficking
